Regulon: AA57G00339 targets
Species: Aethionema arabicum
Database: PlantRegMap
Method: promoter scan with the factor's binding motif, no further support

Genes with the motif in their promoter (209):
AA3G00315, AA2G00109, AA8G00273, AA25G00031, AA15G00001, AA54G00257, AA248G00004, AA96G00004, AA26G00537, AA36G00050, AA44G00478, AA168G00007, AA32G00651, AA61G00135, AA118G00007, AA33G00106, AA1087G00002, AA21G00537, AA135G00007, AA106G00009, AA102G00343, AA53G01026, AA65G00118, AA31G00588, AA39G00232,
AA19G00448, AA18G00233, AA394G00001, AA39G00517, AA89G00001, AA57G00460, AA19G00148, AA8G00095, AA23G00063, AA53G00901, AA57G00227, AA87G00325, AA5G00223, AA44G00188, AA31G00556, AA54G00225, AA30G00280, AA403G00006, AA32G01031, AA27G00022, AA44G00037, AA21G00471, AA21G00284, AA57G00118, AA201G00003,
AA61G00129, AA69G00018, AA38G00052, AA57G00432, AA26G00088, AA26G00350, AA22G00078, AA32G00113, AA10G00073, AA101G00012, AA87G00025, AA31G00635, AA34G00050, AA44G00391, AA32G00748, AA44G00353, AA87G00334, AA12G00065, AA63G00003, AA625G00003, AA369G00003, AA53G00247, AA43G00079, AA21G00497, AA110G00004,
AA26G00613, AA96G00014, AA22G00046, AA230G00002, AA26G00078, AA87G00392, AA57G00374, AA198G00019, AA312G00007, AA40G00535, AA57G00032, AA38G00091, AA21G00068, AA10G00021, AA57G00015, AA26G00186, AA275G00002, AA87G00394, AA39G00153, AA10G00341, AA528G00002, AA29G00091, AA39G00558, AA102G00090, AA147G00001,
AA12G00139, AA53G00244, AA230G00005, AA1G00081, AA35G00023, AA10G00309, AA34G00055, AA93G00073, AA61G00628, AA61G00375, AA89G00030, AA60G00084, AA8G00171, AA15G00155, AA21G00053, AA10G00054, AA87G00335, AA65G00309, AA39G00412, AA21G00431, AA109G00015, AA15G00139, AA53G00292, AA53G01317, AA46G00107,
AA5G00119, AA39G00231, AA57G00031, AA54G00356, AA13G00144, AA62G00082, AA246G00011, AA39G00575, AA8G00047, AA1G00059, AA14G00074, AA32G01073, AA43G00078, AA14G00103, AA5G00091, AA61G00372, AA65G00093, AA9G00050, AA1G00160, AA37G00089, AA81G00047, AA5G00013, AA19G00330, AA15G00127, AA58G00018,
AA19G00331, AA40G00297, AA53G01109, AA27G00015, AA61G00650, AA10G00306, AA26G00047, AA77G00036, AA20G00035, AA44G00318, AA61G00007, AA11G00082, AA36G00048, AA53G00747, AA39G00023, AA4G00031, AA44G00623, AA78G00012, AA479G00001, AA57G00465, AA15G00003, AA32G00602, AA33G00063, AA86G00009, AA247G00001,
AA5G00012, AA31G00044, AA70G00031, AA21G00179, AA102G00074, AA44G00395, AA6G00207, AA61G00294, AA24G00048, AA31G00245, AA31G00700, AA8G00268, AA169G00002, AA26G00138, AA44G00336, AA17G00091, AA40G00327, AA152G00003, AA8G00010, AA634G00003, AA93G00216, AA7G00003, AA499G00002, AA53G01318, AA54G00432,
AA44G00392, AA946G00001, AA13G00047, AA53G00736, AA87G00327, AA117G00009, AA61G00016, AA30G00014, AA29G00262
